Protein lipoylation via endogenous pathway in Mycolicibacterium bacteremicum

Class: Protein modification. Proteins placed by automatic annotation (unreviewed entries).

Sub-pathway: protein N(6)-(lipoyl)lysine from octanoyl-[acyl-carrier-protein]
Step 1 of 2: lipoyl(octanoyl) transferase (EC 2.3.1.181). Genes: lipB (BST17_04535, A0A1W9Z1P9)
  octanoyl-[ACP] + L-lysyl-[protein] = N(6)-octanoyl-L-lysyl-[protein] + holo-[ACP] + H(+) [RHEA:17665]
Step 2 of 2: lipoyl synthase (EC 2.8.1.8). Genes: lipA (BST17_04540, A0A1W9Z234)
  [[Fe-S] cluster scaffold protein carrying a second [4Fe-4S](2+) cluster] + N(6)-octanoyl-L-lysyl-[protein] + 2 oxidized [2Fe-2S]-[ferredoxin] + 2 S-adenosyl-L-methionine + 4 H(+) = [[Fe-S] cluster scaffold protein] + N(6)-[(R)-dihydrolipoyl]-L-lysyl-[protein] + 4 Fe(3+) + 2 hydrogen sulfide + 2 5'-deoxyadenosine + 2 L-methionine + 2 reduced [2Fe-2S]-[ferredoxin] [RHEA:16585]
